CTP biosynthesis via de novo pathway in Nocardia nova

Class: Pyrimidine metabolism. Proteins placed by automatic annotation (unreviewed entries).

Sub-pathway: UDP from UMP (UMPK route)
Step 1 of 1: UMP kinase (EC 2.7.4.22). Genes: pyrH (C5F51_10435, A0A2T2YZW9)
  UMP + ATP = UDP + ADP [RHEA:24400]

Sub-pathway: CTP from UDP
Step 2 of 2: CTP synthase (glutamine hydrolyzing) (EC 6.3.4.2). Genes: pyrG (C5F51_27745, A0A2S5ZZC2)
  UTP + L-glutamine + ATP + H2O = CTP + L-glutamate + ADP + phosphate + 2 H(+) [RHEA:26426]
  UTP + NH4(+) + ATP = CTP + ADP + phosphate + 2 H(+) [RHEA:16597]
  L-glutamine + H2O = L-glutamate + NH4(+) [RHEA:15889]
